A KEGG organism pathway
Organism: Mycolicibacterium alvei (Prokaryotes > Bacteria > Actinomycetota > Mycolicibacterium)
The steps and any description are KEGG's general ones. This genome's genes are matched to them by orthology.

[Reaction sequence 1]
(1) Propanoyl-CoA => (S)-Methylmalonyl-CoA. ATP + Propanoyl-CoA + HCO3- <=> ADP + Orthophosphate + (S)-Methylmalonyl-CoA (R01859, EC 6.4.1.3). Catalysed by acetyl-CoA/propionyl-CoA/long-chain acyl-CoA carboxylase, biotin carboxylase, biotin carboxyl carrier protein: bccA (MALV_19970); acetyl-CoA/propionyl-CoA carboxylase carboxyl transferase subunit: MALV_02260; propionyl-CoA/long-chain acyl-CoA carboxylase carboxyl transferase subunit: MALV_19910; acyl-CoA carboxylase epsilon subunit: MALV_19920.
(2) (S)-Methylmalonyl-CoA <=> (R)-Methylmalonyl-CoA. (R)-Methylmalonyl-CoA <=> (S)-Methylmalonyl-CoA (R02765, EC 5.1.99.1). Catalysed by methylmalonyl-CoA/ethylmalonyl-CoA epimerase: mce (MALV_51220).
(3) (R)-Methylmalonyl-CoA <=> Succinyl-CoA (R00833, EC 5.4.99.2). Catalysed by methylmalonyl-CoA mutase: MALV_09920, mutA (MALV_09930); methylmalonyl-CoA mutase, N-terminal domain: MALV_51780; methylmalonyl-CoA mutase, C-terminal domain: MALV_51790.

[Reaction sequence 2 (genes listed for only part of it)]
(1) L-Leucine <=> 4-Methyl-2-oxopentanoate. L-Leucine + 2-Oxoglutarate <=> 4-Methyl-2-oxopentanoate + L-Glutamate (R01090, EC 2.6.1.42). Catalysed by branched-chain amino acid aminotransferase: ilvE (MALV_02790).
(2) 4-Methyl-2-oxopentanoate + Enzyme N6-(lipoyl)lysine => [Dihydrolipoyllysine-residue (2-methylpropanoyl)transferase] S-(3-methylbutanoyl)dihydrolipoyllysine. 4-Methyl-2-oxopentanoate + Thiamin diphosphate <=> 3-Methyl-1-hydroxybutyl-ThPP + CO2 (R07601, EC 1.2.4.4). Catalysed by 2-oxoisovalerate dehydrogenase E1 component subunit alpha: MALV_28160, MALV_54000; 2-oxoisovalerate dehydrogenase E1 component subunit beta: MALV_28170, MALV_54010; 2-oxoisovalerate dehydrogenase E1 component: MALV_15090. Then: 3-Methyl-1-hydroxybutyl-ThPP + Enzyme N6-(lipoyl)lysine <=> [Dihydrolipoyllysine-residue (2-methylpropanoyl)transferase] S-(3-methylbutanoyl)dihydrolipoyllysine + Thiamin diphosphate (R07602, EC 1.2.4.4). Catalysed by 2-oxoisovalerate dehydrogenase E1 component subunit alpha: MALV_28160, MALV_54000; 2-oxoisovalerate dehydrogenase E1 component subunit beta: MALV_28170, MALV_54010; 2-oxoisovalerate dehydrogenase E1 component: MALV_15090.
(3) [Dihydrolipoyllysine-residue (2-methylpropanoyl)transferase] S-(3-methylbutanoyl)dihydrolipoyllysine => 3-Methylbutanoyl-CoA + Enzyme N6-(dihydrolipoyl)lysine. 3-Methylbutanoyl-CoA + Enzyme N6-(dihydrolipoyl)lysine <=> CoA + [Dihydrolipoyllysine-residue (2-methylpropanoyl)transferase] S-(3-methylbutanoyl)dihydrolipoyllysine (R04097, EC 2.3.1.168). Catalysed by 2-oxoisovalerate dehydrogenase E2 component (dihydrolipoyl transacylase): MALV_28180, MALV_54020.
(4) Enzyme N6-(dihydrolipoyl)lysine => Enzyme N6-(lipoyl)lysine. Enzyme N6-(dihydrolipoyl)lysine + NAD+ <=> Enzyme N6-(lipoyl)lysine + NADH + H+ (R07618, EC 1.8.1.4). Catalysed by dihydrolipoyl dehydrogenase: lpdA (MALV_27780), MALV_28190.
(5) From the product of step 3: 3-Methylbutanoyl-CoA => 3-Methylcrotonyl-CoA. 3-Methylbutanoyl-CoA + FAD <=> 3-Methylcrotonyl-CoA + FADH2 (R04095, EC 1.3.8.7). Catalysed by acyl-CoA dehydrogenase: acd_1 (MALV_14850), MALV_18090, MALV_18180, MALV_18810, acd_2 (MALV_21540), MALV_22100, MALV_29430, MALV_31850, MALV_34230, MALV_35760, MALV_40430, MALV_45890, MALV_46460, MALV_52690, MALV_52730, MALV_52920.
(6) 3-Methylcrotonyl-CoA => 3-Methylglutaconyl-CoA. ATP + 3-Methylcrotonyl-CoA + HCO3- <=> ADP + Orthophosphate + 3-Methylglutaconyl-CoA (R04138, EC 6.4.1.4). Catalysed by 3-methylcrotonyl-CoA carboxylase alpha subunit: MALV_53960; 3-methylcrotonyl-CoA carboxylase beta subunit: MALV_53950.
(7) 3-Methylglutaconyl-CoA <=> (S)-3-Hydroxy-3-methylglutaryl-CoA. Reaction R02085. No gene is listed for this step.
(8) (S)-3-Hydroxy-3-methylglutaryl-CoA => Acetoacetate. (S)-3-Hydroxy-3-methylglutaryl-CoA <=> Acetyl-CoA + Acetoacetate (R01360, EC 4.1.3.4). Catalysed by hydroxymethylglutaryl-CoA lyase: MALV_18160.

[Further reactions]
- L-Leucine <=> 4-Methyl-2-oxopentanoate. L-Leucine + H2O + NAD+ <=> 4-Methyl-2-oxopentanoate + Ammonia + NADH + H+ (R01088, EC 1.4.1.9). Catalysed by leucine dehydrogenase: ldh (MALV_28140).
- 3-Methyl-2-oxobutanoic acid + Thiamin diphosphate => 2-Methyl-1-hydroxypropyl-ThPP. 3-Methyl-2-oxobutanoic acid + Thiamin diphosphate <=> 2-Methyl-1-hydroxypropyl-ThPP + CO2 (R07599, EC 1.2.4.4). Catalysed by 2-oxoisovalerate dehydrogenase E1 component subunit alpha: MALV_28160, MALV_54000; 2-oxoisovalerate dehydrogenase E1 component subunit beta: MALV_28170, MALV_54010; 2-oxoisovalerate dehydrogenase E1 component: MALV_15090.
- 2-Methyl-1-hydroxypropyl-ThPP + Enzyme N6-(lipoyl)lysine <=> [Dihydrolipoyllysine-residue (2-methylpropanoyl)transferase] S-(2-methylpropanoyl)dihydrolipoyllysine + Thiamin diphosphate (R07600, EC 1.2.4.4). Catalysed by 2-oxoisovalerate dehydrogenase E1 component subunit alpha: MALV_28160, MALV_54000; 2-oxoisovalerate dehydrogenase E1 component subunit beta: MALV_28170, MALV_54010; 2-oxoisovalerate dehydrogenase E1 component: MALV_15090.
- (S)-3-Methyl-2-oxopentanoic acid + Thiamin diphosphate => 2-Methyl-1-hydroxybutyl-ThPP. (S)-3-Methyl-2-oxopentanoic acid + Thiamin diphosphate <=> 2-Methyl-1-hydroxybutyl-ThPP + CO2 (R07603, EC 1.2.4.4). Catalysed by 2-oxoisovalerate dehydrogenase E1 component subunit alpha: MALV_28160, MALV_54000; 2-oxoisovalerate dehydrogenase E1 component subunit beta: MALV_28170, MALV_54010; 2-oxoisovalerate dehydrogenase E1 component: MALV_15090.
- Enzyme N6-(lipoyl)lysine + 2-Methyl-1-hydroxybutyl-ThPP => [Dihydrolipoyllysine-residue (2-methylpropanoyl)transferase] S-(2-methylbutanoyl)dihydrolipoyllysine + Thiamin diphosphate. 2-Methyl-1-hydroxybutyl-ThPP + Enzyme N6-(lipoyl)lysine <=> [Dihydrolipoyllysine-residue (2-methylpropanoyl)transferase] S-(2-methylbutanoyl)dihydrolipoyllysine + Thiamin diphosphate (R07604, EC 1.2.4.4). Catalysed by 2-oxoisovalerate dehydrogenase E1 component subunit alpha: MALV_28160, MALV_54000; 2-oxoisovalerate dehydrogenase E1 component subunit beta: MALV_28170, MALV_54010; 2-oxoisovalerate dehydrogenase E1 component: MALV_15090.
- [Dihydrolipoyllysine-residue (2-methylpropanoyl)transferase] S-(2-methylbutanoyl)dihydrolipoyllysine => (S)-2-Methylbutanoyl-CoA + Enzyme N6-(dihydrolipoyl)lysine. (S)-2-Methylbutanoyl-CoA + Enzyme N6-(dihydrolipoyl)lysine <=> CoA + [Dihydrolipoyllysine-residue (2-methylpropanoyl)transferase] S-(2-methylbutanoyl)dihydrolipoyllysine (R03174, EC 2.3.1.168). Catalysed by 2-oxoisovalerate dehydrogenase E2 component (dihydrolipoyl transacylase): MALV_28180, MALV_54020.
- (S)-2-Methylbutanoyl-CoA => 2-Methylbut-2-enoyl-CoA. (S)-2-Methylbutanoyl-CoA + Acceptor <=> 2-Methylbut-2-enoyl-CoA + Reduced acceptor (R03172, EC 1.3.8.5, 1.3.8.7). Catalysed by acyl-CoA dehydrogenase: acd_1, MALV_18090, MALV_18180, MALV_18810, acd_2, MALV_22100, MALV_29430, MALV_31850, MALV_34230, MALV_35760, MALV_40430, MALV_45890, MALV_46460, MALV_52690, MALV_52730, MALV_52920; short-chain 2-methylacyl-CoA dehydrogenase: MALV_53970.
- 2-Methylbut-2-enoyl-CoA => (2S,3S)-3-Hydroxy-2-methylbutanoyl-CoA. (2S,3S)-3-Hydroxy-2-methylbutanoyl-CoA <=> 2-Methylbut-2-enoyl-CoA + H2O (R04204, EC 4.2.1.17). Catalysed by enoyl-CoA hydratase: MALV_48070, MALV_54030, MALV_10160, MALV_16200; 3-hydroxyacyl-CoA dehydrogenase / enoyl-CoA hydratase / 3-hydroxybutyryl-CoA epimerase: MALV_44630.
- (2S,3S)-3-Hydroxy-2-methylbutanoyl-CoA <=> 2-Methylacetoacetyl-CoA. (2S,3S)-3-Hydroxy-2-methylbutanoyl-CoA + NAD+ <=> 2-Methylacetoacetyl-CoA + NADH + H+ (R04203, EC 1.1.1.35). Catalysed by 3-hydroxyacyl-CoA dehydrogenase: MALV_34090; 3-hydroxyacyl-CoA dehydrogenase / enoyl-CoA hydratase / 3-hydroxybutyryl-CoA epimerase: MALV_44630.
- 2-Methylacetoacetyl-CoA => Propanoyl-CoA + Acetyl-CoA. Propanoyl-CoA + Acetyl-CoA <=> CoA + 2-Methylacetoacetyl-CoA (R00927, EC 2.3.1.16). Catalysed by acetyl-CoA acyltransferase: atoB_3 (MALV_51890), MALV_11320, atoB_1 (MALV_21720), MALV_35670, atoB_2 (MALV_36070), ltp1_2 (MALV_47980), MALV_48790, MALV_52720.
- Acetyl-CoA <=> Acetoacetyl-CoA. 2 Acetyl-CoA <=> CoA + Acetoacetyl-CoA (R00238, EC 2.3.1.16, 2.3.1.9). Catalysed by acetyl-CoA C-acetyltransferase: MALV_06380, MALV_17240, MALV_22060, MALV_32640, MALV_36110, MALV_40310, MALV_42470, MALV_42580, MALV_42980, MALV_44620, MALV_46160, MALV_48100, MALV_51230; acetyl-CoA acyltransferase: atoB_3, MALV_11320, atoB_1, MALV_35670, atoB_2, ltp1_2, MALV_48790, MALV_52720.
- [Dihydrolipoyllysine-residue (2-methylpropanoyl)transferase] S-(2-methylpropanoyl)dihydrolipoyllysine => 2-Methylpropanoyl-CoA + Enzyme N6-(dihydrolipoyl)lysine. 2-Methylpropanoyl-CoA + Enzyme N6-(dihydrolipoyl)lysine <=> CoA + [Dihydrolipoyllysine-residue (2-methylpropanoyl)transferase] S-(2-methylpropanoyl)dihydrolipoyllysine (R02662, EC 2.3.1.168). Catalysed by 2-oxoisovalerate dehydrogenase E2 component (dihydrolipoyl transacylase): MALV_28180, MALV_54020.
- 2-Methylpropanoyl-CoA => 2-Methylprop-2-enoyl-CoA. 2-Methylpropanoyl-CoA + Acceptor <=> 2-Methylprop-2-enoyl-CoA + Reduced acceptor (R02661, EC 1.3.8.5, 1.3.8.7). Catalysed by acyl-CoA dehydrogenase: acd_1, MALV_18090, MALV_18180, MALV_18810, acd_2, MALV_22100, MALV_29430, MALV_31850, MALV_34230, MALV_35760, MALV_40430, MALV_45890, MALV_46460, MALV_52690, MALV_52730, MALV_52920; short-chain 2-methylacyl-CoA dehydrogenase: MALV_53970.
- 2-Methylprop-2-enoyl-CoA => (S)-3-Hydroxyisobutyryl-CoA. 2-Methylprop-2-enoyl-CoA + H2O <=> (S)-3-Hydroxyisobutyryl-CoA (R04224, EC 4.2.1.17). Catalysed by enoyl-CoA hydratase: MALV_48070, MALV_54030, MALV_10160, MALV_16200; 3-hydroxyacyl-CoA dehydrogenase / enoyl-CoA hydratase / 3-hydroxybutyryl-CoA epimerase: MALV_44630.
- (S)-3-Hydroxyisobutyrate <=> (S)-Methylmalonate semialdehyde. (S)-3-Hydroxyisobutyrate + NAD+ <=> (S)-Methylmalonate semialdehyde + NADH + H+ (R05066, EC 1.1.1.31). Catalysed by 3-hydroxyisobutyrate dehydrogenase: mmsB (MALV_23720).
- (S)-Methylmalonate semialdehyde => Methylmalonate. (S)-Methylmalonate semialdehyde + NAD+ + H2O <=> Methylmalonate + NADH + H+ (R03869, EC 1.2.1.3). Catalysed by aldehyde dehydrogenase (NAD+): MALV_14610, MALV_16030, MALV_16870, MALV_21150, MALV_21990, MALV_29400, MALV_32880, MALV_33030, MALV_35650, MALV_43600, MALV_53310, MALV_53440.
- 3-Methylcrotonyl-CoA <=> 3-Hydroxyisovaleryl-CoA. 3-Hydroxyisovaleryl-CoA <=> 3-Methylcrotonyl-CoA + H2O (R04137, EC 4.2.1.17). Catalysed by enoyl-CoA hydratase: MALV_48070, MALV_54030, MALV_10160, MALV_16200; 3-hydroxyacyl-CoA dehydrogenase / enoyl-CoA hydratase / 3-hydroxybutyryl-CoA epimerase: MALV_44630.
- Acetoacetate <=> Acetoacetyl-CoA. Succinyl-CoA + Acetoacetate <=> Succinate + Acetoacetyl-CoA (R00410, EC 2.8.3.5). Catalysed by 3-oxoacid CoA-transferase subunit A: MALV_42290; 3-oxoacid CoA-transferase subunit B: MALV_42300.
- L-Valine <=> 3-Methyl-2-oxobutanoic acid. L-Valine + 2-Oxoglutarate <=> 3-Methyl-2-oxobutanoic acid + L-Glutamate (R01214, EC 2.6.1.42). Catalysed by branched-chain amino acid aminotransferase: ilvE.
- L-Valine <=> 3-Methyl-2-oxobutanoic acid. L-Valine + H2O + NAD+ <=> 3-Methyl-2-oxobutanoic acid + Ammonia + NADH + H+ (R01434, EC 1.4.1.9). Catalysed by leucine dehydrogenase: ldh.
- 2-Methyl-3-oxopropanoate => Propanoyl-CoA. 2-Methyl-3-oxopropanoate + CoA + NAD+ <=> Propanoyl-CoA + CO2 + NADH + H+ (R00922, EC 1.2.1.27). Catalysed by malonate-semialdehyde dehydrogenase (acetylating) / methylmalonate-semialdehyde dehydrogenase: mmsA_1 (MALV_15120), mmsA_2 (MALV_23700).
- L-Isoleucine <=> (S)-3-Methyl-2-oxopentanoic acid. L-Isoleucine + 2-Oxoglutarate <=> (S)-3-Methyl-2-oxopentanoic acid + L-Glutamate (R02199, EC 2.6.1.42). Catalysed by branched-chain amino acid aminotransferase: ilvE.
- L-3-Aminoisobutanoate <=> (S)-Methylmalonate semialdehyde. L-3-Aminoisobutanoate + 2-Oxoglutarate <=> (S)-Methylmalonate semialdehyde + L-Glutamate (R04188, EC 2.6.1.22). Catalysed by 4-aminobutyrate aminotransferase / (S)-3-amino-2-methylpropionate transaminase / 5-aminovalerate transaminase: gabT_1 (MALV_11650), gabT_2 (MALV_31500).

[Compounds on the reference map, across all species]
Acetyl-CoA; Thiamin diphosphate; Succinyl-CoA; Propanoyl-CoA; L-Leucine; 3-Methyl-2-oxobutanoic acid; Acetoacetate; L-Valine; 4-Methyl-2-oxopentanoate; Acetoacetyl-CoA; 2-Methyl-3-oxopropanoate; (S)-3-Hydroxy-3-methylglutaryl-CoA; L-Isoleucine; 2-Methylpropanoyl-CoA; (S)-3-Methyl-2-oxopentanoic acid; (S)-Methylmalonyl-CoA; (R)-3-Amino-2-methylpropanoate; (R)-Methylmalonyl-CoA; Methylmalonate; 3-Methylbutanoyl-CoA; 3-Methylcrotonyl-CoA; 3-Methylglutaconyl-CoA; L-3-Aminoisobutanoate; 2-Methylacetoacetyl-CoA; 2-Methylbut-2-enoyl-CoA; 2-Methylprop-2-enoyl-CoA; (2S,3S)-3-Hydroxy-2-methylbutanoyl-CoA; Branched chain fatty acid; 3-Hydroxyisovaleryl-CoA; (S)-3-Hydroxyisobutyryl-CoA; (S)-3-Hydroxyisobutyrate; (S)-Methylmalonate semialdehyde; Enzyme N6-(lipoyl)lysine; Enzyme N6-(dihydrolipoyl)lysine; 3-Methyl-1-hydroxybutyl-ThPP; [Dihydrolipoyllysine-residue (2-methylpropanoyl)transferase] S-(3-methylbutanoyl)dihydrolipoyllysine; 2-Methyl-1-hydroxypropyl-ThPP; [Dihydrolipoyllysine-residue (2-methylpropanoyl)transferase] S-(2-methylpropanoyl)dihydrolipoyllysine; 2-Methyl-1-hydroxybutyl-ThPP; [Dihydrolipoyllysine-residue (2-methylpropanoyl)transferase] S-(2-methylbutanoyl)dihydrolipoyllysine; (S)-2-Methylbutanoyl-CoA; 3-Hydroxyisovalerate

The pathway described above: Valine, leucine and isoleucine degradation - Mycolicibacterium alvei
KEGG pathway malv00280
Class: Metabolism > Amino acid metabolism

[Modules complete in this genome]
- Propanoyl-CoA metabolism, propanoyl-CoA => succinyl-CoA (M00741)

[Related pathways]
- Citrate cycle (TCA cycle); Pyrimidine metabolism; Valine, leucine and isoleucine biosynthesis; Propanoate metabolism; Terpenoid backbone biosynthesis
